L-proline biosynthesis in Melopsittacus undulatus

Class: Amino-acid biosynthesis. Proteins placed by automatic annotation (unreviewed entries).

Sub-pathway: L-glutamate 5-semialdehyde from L-glutamate
Step 2 of 2: glutamate-5-semialdehyde dehydrogenase (EC 1.2.1.41); glutamate 5-kinase (EC 2.7.2.11). Genes: LOC101869084 (A0A8C6JFZ5)
  L-glutamate 5-semialdehyde + phosphate + NADP(+) = L-glutamyl 5-phosphate + NADPH + H(+) [RHEA:19541]
  L-glutamate + ATP = L-glutamyl 5-phosphate + ADP [RHEA:14877]

Sub-pathway: L-glutamate 5-semialdehyde from L-ornithine
Step 1 of 1: ornithine aminotransferase (EC 2.6.1.13). Genes: LOC101870015 (A0A8C6J303)
  a 2-oxocarboxylate + L-ornithine = L-glutamate 5-semialdehyde + an L-alpha-amino acid [RHEA:13877]
  L-ornithine + 2-oxoglutarate = L-glutamate 5-semialdehyde + L-glutamate [RHEA:25160]

Sub-pathway: L-proline from L-glutamate 5-semialdehyde
Step 1 of 1: pyrroline-5-carboxylate reductase (EC 1.5.1.2). Genes: LOC101881773 (A0A8C6J806)
  L-proline + NAD(+) = (S)-1-pyrroline-5-carboxylate + NADH + 2 H(+) [RHEA:14105]
  L-proline + NADP(+) = (S)-1-pyrroline-5-carboxylate + NADPH + 2 H(+) [RHEA:14109]
Step 1 of 1: pyrroline-5-carboxylate reductase (EC 1.5.1.2). Genes: LOC101877719 (A0A8C6JH33)
  L-proline + NADP(+) = (S)-1-pyrroline-5-carboxylate + NADPH + 2 H(+) [RHEA:14109]
  L-proline + NAD(+) = (S)-1-pyrroline-5-carboxylate + NADH + 2 H(+) [RHEA:14105]

Not placed at a step:
Other members. Genes: LOC101877719 (A0A8C6JGQ4)
